MapMan bin: RNA processing > mRNA silencing > transacting siRNA pathway > ssRNA polymerase (RDR6)
Species: Vaccinium macrocarpon
Database: MapMan bin assignment (PLAZA 5.0)
Identifier: 16.9.1.1
Parent bin: RNA processing > mRNA silencing > transacting siRNA pathway

Genes assigned to this bin (4):
vmacro11160 vmacro11165 vmacro14477 vmacro23460
